MapMan bin: Chromatin organisation > nucleosome remodeling > ISWI chromatin remodeling complexes > ISWI-CDM complex > component DDP
Species: Pisum sativum
Database: MapMan bin assignment (PLAZA 5.0)
Identifier: 12.4.2.2.1
Parent bin: Chromatin organisation > nucleosome remodeling > ISWI chromatin remodeling complexes > ISWI-CDM complex

Genes assigned to this bin (4):
Psat5g255240, Psat6g218640, Psat7g143680, Psat7g179760
